A KEGG organism pathway
Organism: Gavialis gangeticus (Gharial) (Eukaryotes > Animals > Reptiles > Crocodylia)
Genes are placed on KEGG's reference pathway by orthology. The organism may not use every step.

[Interactions and regulation (reference wiring, genes placed by orthology)]
- Hydroxocobalamin/Cyanocobalamin/Methylcobalamin activates MMACHC by binding.

[Genes]
- LMBRD1 (109299963): probable lysosomal cobalamin transporter isoform X1 [K14617]
- ABCD4 (109298632): ATP-binding cassette sub-family [K05678; EC 7.6.2.8]
- member: 1 [K05678; EC 7.6.2.8]
- (ALD),: member 2 [EC:7.6.2.4]
- MMACHC (109286722): methylmalonic aciduria and homocystinuria type [K14618; EC 1.16.1.6, 2.5.1.151]

The pathway described above: Cobalamin transport and metabolism - Gavialis gangeticus (Gharial)
KEGG pathway ggn04980
Class: Organismal Systems > Digestive system
